D-glucarate degradation in Prauserella flavalba

Class: Carbohydrate acid metabolism. Proteins placed by automatic annotation (unreviewed entries).

Sub-pathway: 2,5-dioxopentanoate from D-glucarate
Step 2 of 2: 5-dehydro-4-deoxyglucarate dehydratase (EC 4.2.1.41). Genes: BA062_35320 (A0A318LA19), BA062_28995 (A0A318LKD6), BA062_09760 (A0A318LMR1)
  5-dehydro-4-deoxy-D-glucarate + H(+) = 2,5-dioxopentanoate + CO2 + H2O [RHEA:24608]
